Organism: Physcomitrium patens
Source: MapMan bin assignment (PLAZA 5.0)

Genes assigned to this bin (3):
- LOC112290977 (cyclin-dependent kinase D-1)
- LOC112294932 (cyclin-dependent kinase D-2)
- LOC112290062 (cyclin-dependent kinase D-2)

MapMan bin: Cell cycle organisation > cell cycle control > cyclin-dependent regulation > cyclin-dependent protein kinase complex > catalytic component CDKD
Identifier: 13.1.1.2.4
Parent bin: Cell cycle organisation > cell cycle control > cyclin-dependent regulation > cyclin-dependent protein kinase complex
